Organism: Petunia axillaris
Source: MapMan bin assignment (PLAZA 5.0)

Component APC1 (1):
Peaxi162Scf00284g00913

Component APC4 (1):
Peaxi162Scf00588g01013

Component APC5 (1):
Peaxi162Scf00922g00319

MapMan bin: Cell cycle organisation > mitosis and meiosis > metaphase to anaphase transition > Anaphase-Promoting Complex/Cyclosome (APC/C)-dependent ubiquitination > APC/C E3 ubiquitin protein ligase complex > platform subcomplex
Identifier: 13.3.3.1.1.1
Parent bin: Cell cycle organisation > mitosis and meiosis > metaphase to anaphase transition > Anaphase-Promoting Complex/Cyclosome (APC/C)-dependent ubiquitination > APC/C E3 ubiquitin protein ligase complex
Child terms with annotated genes: Cell cycle organisation > mitosis and meiosis > metaphase to anaphase transition > Anaphase-Promoting Complex/Cyclosome (APC/C)-dependent ubiquitination > APC/C E3 ubiquitin protein ligase complex > platform subcomplex > component APC1 (1); Cell cycle organisation > mitosis and meiosis > metaphase to anaphase transition > Anaphase-Promoting Complex/Cyclosome (APC/C)-dependent ubiquitination > APC/C E3 ubiquitin protein ligase complex > platform subcomplex > component APC4 (1); Cell cycle organisation > mitosis and meiosis > metaphase to anaphase transition > Anaphase-Promoting Complex/Cyclosome (APC/C)-dependent ubiquitination > APC/C E3 ubiquitin protein ligase complex > platform subcomplex > component APC5 (1)
